# Oxidative phosphorylation - Corynebacterium pseudopelargi
KEGG pathway cpso00190
Organism: Corynebacterium pseudopelargi (Prokaryotes > Bacteria > Actinomycetota > Corynebacterium)
Projected from a reference pathway through KEGG orthologs, so not all of it need apply to this organism.
Class: Metabolism > Energy metabolism

Reactions
  Succinate + Quinone => Fumarate + Hydroquinone. Quinone + Succinate <=> Hydroquinone + Fumarate (R02164, EC 1.3.5.1). Catalysed by succinate dehydrogenase flavoprotein subunit: frdA (CPPEL_10235); succinate dehydrogenase iron-sulfur subunit: frdB (CPPEL_10230); succinate dehydrogenase cytochrome b subunit: CPPEL_10240.

Other genes on the map
  CPPEL_05910: NADH dehydrogenase-like protein [K03885; EC 1.6.5.9]
  aioB (CPPEL_03860): Arsenite oxidase subunit AioB precursor [K03890; EC 7.1.1.8]
  qcrB (CPPEL_03865): Menaquinol-cytochrome c reductase cytochrome b subunit [K03891; EC 7.1.1.8]
  qcrC (CPPEL_03855): Menaquinol-cytochrome c reductase cytochrome c subunit [K03889; EC 7.1.1.8]
  ctaB (CPPEL_05500): Protoheme IX farnesyltransferase [K02257; EC 2.5.1.141]
  ctaF (CPPEL_03845): Cytochrome c oxidase polypeptide 4 [K27109; EC 7.1.1.9]
  ctaE (CPPEL_03850): Cytochrome c oxidase subunit 3 [K02276; EC 7.1.1.9]
  ctaD (CPPEL_02340): Cytochrome c oxidase subunit 1 [K02274; EC 7.1.1.9]
  ctaC (CPPEL_03840): Cytochrome c oxidase subunit 2 precursor [K02275; EC 7.1.1.9]
  ctaA (CPPEL_05510): Heme A synthase [K02259; EC 1.17.99.9]
  atpA (CPPEL_06790): ATP synthase subunit alpha [K02111; EC 7.1.2.2, 7.2.2.1]
  atpD (CPPEL_06780): ATP synthase subunit beta [K02112; EC 7.1.2.2, 7.2.2.1]
  atpG (CPPEL_06785): ATP synthase gamma chain [K02115]
  atpH (CPPEL_06795): ATP synthase subunit delta [K02113]
  atpC (CPPEL_06775): ATP synthase epsilon chain [K02114]
  atpB (CPPEL_06810): ATP synthase subunit a [K02108]
  atpF (CPPEL_06800): ATP synthase subunit b [K02109]
  atpE (CPPEL_06805): ATP synthase subunit c [K02110]
  ppa (CPPEL_01480): Inorganic pyrophosphatase [K01507; EC 3.6.1.1]
  CPPEL_01470: Polyphosphate kinase 2 (PPK2) [K22468; EC 2.7.4.34]
  CPPEL_07690: Polyphosphate kinase 2 (PPK2) [K22468; EC 2.7.4.34]

Modules complete in this genome
  Cytochrome bc1 complex respiratory unit (M00151)
  Cytochrome c oxidase, prokaryotes (M00155)
  F-type ATPase, prokaryotes and chloroplasts (M00157)
